Organism: Kiritimatiella glycovorans. Proteins placed by automatic annotation (unreviewed entries).

Sub-pathway: D-fructose 6-phosphate from N-acetylneuraminate
Step 5 of 5: glucosamine-6-phosphate deaminase (EC 3.5.99.6). Genes: nagB (L21SP4_01421, A0A0G3EEB7)
  alpha-D-glucosamine 6-phosphate + H2O = beta-D-fructose 6-phosphate + NH4(+) [RHEA:12172]

Pathway: N-acetylneuraminate degradation (amino-sugar metabolism) in Kiritimatiella glycovorans.
